# beta-Lactam resistance - Collimonas pratensis
KEGG pathway cpra01501
Organism: Collimonas pratensis (Prokaryotes > Bacteria > Betaproteobacteria > Collimonas)
Derived from the reference map by orthology, which does not show that the pathway is active here.
Class: Human Diseases > Drug resistance: antimicrobial

Interactions and regulation (reference wiring, genes placed by orthology)
- UDPMurNAc(oyl-L-Ala-D-gamma-Glu-L-Lys-D-Ala-D-Ala) inhibits CPter91_3601 [ampR].
- CPter91_3601 [ampR] represses expression of ampC.
- CPter91_3371 [ompU] activates beta-Lactam antibiotics.
- beta-Lactam antibiotics inhibits mrcA/CPter91_0532 [mrcA]/CPter91_1758 [mrcA], mrdA, CPter91_4920 [ftsI] and the complex of CPter91_0968 [acrB] group (CPter91_0968 [acrB], CPter91_1346 [acrB], CPter91_2031 [acrB], CPter91_4551 [acrB]) + acrA group (acrA, CPter91_1345 [acrA], CPter91_2032 [acrA], CPter91_4552 [acrA]) + oprM group (oprM, CPter91_0971 [tolC], CPter91_4295 [tolC], CPter91_1420 [oprM], CPter91_3149 [oprM], CPter91_3222 [oprM], CPter91_3542 [oprM], CPter91_3794 [oprM], CPter91_3898 [oprM], CPter91_4453 [oprM]).
- beta-Lactam antibiotics indirectly activates ampG/CPter91_5160 [ampG].
- ampG/CPter91_5160 [ampG] indirectly activates hexI/CPter91_1686 [nagZ].
- hexI/CPter91_1686 [nagZ] indirectly inhibits CPter91_3601 [ampR].
- ampC inhibits beta-Lactam antibiotics.
- CPter91_1185 [oxa] inhibits beta-Lactam antibiotics.
- CPter91_3600 [penP] inhibits beta-Lactam antibiotics.

Genes
- CPter91_3371: gram-negative porin family protein [K08720]
- ampG (CPter91_1550): putative membrane protein [K08218]
- CPter91_5160: ampG-like permease family protein [K08218]
- hexI (CPter91_1549): glycosyl hydrolase family 3 N terminal domain protein [K01207; EC 3.2.1.52]
- CPter91_1686: glycosyl hydrolase family 3 N terminal domain protein [K01207; EC 3.2.1.52]
- CPter91_3601: bacterial regulatory helix-turn-helix, lysR family protein [K17850]
- ampC (CPter91_1184): beta-lactamase [K01467; EC 3.5.2.6]
- CPter91_3600: beta-lactamase family protein [K17836; EC 3.5.2.6]
- acrA (CPter91_0969): acriflavine resistance protein A [K03585]
- CPter91_1345: efflux transporter, RND family, MFP subunit [K03585]
- CPter91_2032: efflux transporter, RND family, MFP subunit [K03585]
- CPter91_4552: efflux transporter, RND family, MFP subunit [K03585]
- CPter91_0968: RND transporter, hydrophobe/amphiphile efflux-1 family protein [K18138]
- CPter91_1346: RND transporter, hydrophobe/amphiphile efflux-1 family protein [K18138]
- CPter91_2031: export membrane family protein [K18138]
- CPter91_4551: export membrane family protein [K18138]
- oprM (CPter91_0967): outer membrane protein oprM [K18139]
- oprM (CPter91_1347): outer membrane protein oprM [K18139]
- CPter91_1420: efflux transporter, outer membrane factor (OMF) lipo, NodT family protein [K18139]
- CPter91_3149: multidrug resistance protein, putative [K18139]
- CPter91_3222: efflux transporter, outer membrane factor (OMF) lipo, NodT family protein [K18139]
- CPter91_3542: efflux transporter, outer membrane factor (OMF) lipo, NodT family protein [K18139]
- CPter91_3794: efflux transporter, outer membrane factor (OMF) lipo, NodT family protein [K18139]
- CPter91_3898: efflux transporter, outer membrane factor (OMF) lipo, NodT family protein [K18139]
- CPter91_4453: efflux transporter, outer membrane factor (OMF) lipo, NodT family protein [K18139]
- CPter91_0971: type I secretion outer membrane, TolC family protein [K12340]
- CPter91_4295: outer membrane efflux family protein [K12340]
- CPter91_0532: penicillin-binding, 1A family protein [K05366; EC 2.4.99.28, 3.4.16.4]
- mrcA (CPter91_0571): penicillin-binding 1 (Peptidoglycan synthetase) transmembrane protein [K05366; EC 2.4.99.28, 3.4.16.4]
- CPter91_1758: penicillin-binding, 1A family protein [K05366; EC 2.4.99.28, 3.4.16.4]
- mrdA (CPter91_5119): penicillin-binding protein 2 [K05515; EC 3.4.16.4]
- CPter91_4920: penicillin binding transpeptidase domain protein [K03587; EC 3.4.16.4]
- CPter91_1185: penicillin binding transpeptidase domain protein [K17838; EC 3.5.2.6]
